RNA biosynthesis > transcriptional regulation > Homeobox  transcription factor superfamily > transcription factor (BEL)
Fragaria vesca, MapMan bin assignment (PLAZA 5.0)

Identifier: 15.5.3.5
Parent bin: RNA biosynthesis > transcriptional regulation > Homeobox  transcription factor superfamily

Genes assigned to this bin (11):
FvH4_6g12810, FvH4_2g32060, FvH4_5g02960, FvH4_3g31640, FvH4_1g14721, FvH4_6g20350, FvH4_2g09770, FvH4_2g39260, FvH4_1g14320, FvH4_2g39270, FvH4_7g23561
